RNA processing > pre-mRNA splicing > U12-type-intron-specific minor spliceosome > U11 small nuclear ribonucleoprotein particle (snRNP) > protein factor (U11-48K)
Eucalyptus grandis, MapMan bin assignment (PLAZA 5.0)

Identifier: 16.2.4.1.2
Parent bin: RNA processing > pre-mRNA splicing > U12-type-intron-specific minor spliceosome > U11 small nuclear ribonucleoprotein particle (snRNP)

Genes assigned to this bin (1):
- LOC104415324 (U11/U12 small nuclear ribonucleoprotein 48 kDa protein)
